Bacterial secretion system - Raphidiopsis curvata
KEGG pathway rcs03070
Organism: Raphidiopsis curvata (Prokaryotes > Bacteria > Cyanobacteriota > Raphidiopsis)
Genes are placed on KEGG's reference pathway by orthology. The organism may not use every step.
Class: Environmental Information Processing > Membrane transport

[Genes]
NIES932_04770: hypothetical protein [K12340]
NIES932_07270: HlyD family secretion protein [K11003]
NIES932_21410: HlyD family secretion protein [K11003]
NIES932_07280: cyclic nucleotide-regulated ABC bacteriocin/lantibiotic exporter [K11004]
NIES932_21400: cyclic nucleotide-regulated ABC bacteriocin/lantibiotic exporter [K11004]
NIES932_24090: protein-export membrane protein SecD [K03072]
NIES932_24080: protein-export membrane protein SecF [K03074]
NIES932_15480: preprotein translocase subunit SecE [K03073]
NIES932_09980: preprotein translocase subunit SecG [K03075]
NIES932_09850: preprotein translocase subunit SecY [K03076]
NIES932_10510: YidC/Oxa1 family lipolytic protein [K03217]
NIES932_12430: preprotein translocase SecA subunit [K03070; EC 7.4.2.8]
NIES932_06560: signal recognition particle-docking protein FtsY [K03110]
NIES932_10820: signal recognition particle protein [K03106; EC 3.6.5.4]
NIES932_30930: twin arginine-targeting protein translocase [K03116]
NIES932_01380: Sec-independent protein translocase, TatC subunit [K03118]
